# Inositol phosphate metabolism - Methylocaldum marinum
KEGG pathway mmai00562
Organism: Methylocaldum marinum (Prokaryotes > Bacteria > other Gammaproteobacteria > Methylocaldum)
Genes are placed on KEGG's reference pathway by orthology. The organism may not use every step.
Class: Metabolism > Carbohydrate metabolism

## Reactions
1D-myo-Inositol 3-phosphate => myo-Inositol. 1D-myo-Inositol 3-phosphate + H2O <=> myo-Inositol + Orthophosphate (R01187, EC 3.1.3.25). Catalysed by myo-inositol-1(or 4)-monophosphatase: sS8_3656, sS8_4177.
1-Phosphatidyl-D-myo-inositol => Inositol 1-phosphate. 1-Phosphatidyl-D-myo-inositol + H2O <=> Inositol 1-phosphate + 1,2-Diacyl-sn-glycerol (R03332, EC 3.1.4.3). Catalysed by phospholipase C: sS8_0501.
Inositol 1-phosphate => myo-Inositol. Inositol 1-phosphate + H2O <=> myo-Inositol + Orthophosphate (R01185, EC 3.1.3.25). Catalysed by myo-inositol-1(or 4)-monophosphatase: sS8_3656, sS8_4177.
Glycerone phosphate => D-Glyceraldehyde 3-phosphate. D-Glyceraldehyde 3-phosphate <=> Glycerone phosphate (R01015, EC 5.3.1.1). Catalysed by triosephosphate isomerase (TIM): sS8_1782.
myo-Inositol 4-phosphate => myo-Inositol. myo-Inositol 4-phosphate + H2O <=> myo-Inositol + Orthophosphate (R01186, EC 3.1.3.25). Catalysed by myo-inositol-1(or 4)-monophosphatase: sS8_3656, sS8_4177.
D-Glucose 6-phosphate <=> 1D-myo-Inositol 3-phosphate (R07324, EC 5.5.1.4). Catalysed by myo-inositol-1-phosphate synthase: sS8_2184.
